Organism: Spinacia oleracea
Source: PlantRegMap
Method: promoter scan with the factor's binding motif, no further support

Genes with the motif in their promoter (467):
Sp_208611z14603 Sp_066490_dujg Sp_057231z2063 Sp_187120_hqmf Sp_208280_ytsj Sp_006490_jnci Sp_124990_sqjh Sp_179790_koyn Sp_106020_gccs Sp_129720_yhsh Sp_216670_tkgr Sp_183181z8658 Sp_119870_ogtc Sp_132280_cdhh Sp_050030_copd Sp_024631z962 Sp_028970_ndmo Sp_040570_hxzp Sp_148271z5779 Sp_163091z6739 Sp_109200_wufd Sp_059940_wxez Sp_205980_xhic Sp_208871z15334 Sp_194780_sdnj
Sp_208391z13892 Sp_051190_rgtw Sp_160410_sunf Sp_090010_ggcx Sp_141040_qmwp Sp_007790_iywn Sp_121160_csxz Sp_206241z12036 Sp_096130_faer Sp_030580_jsga Sp_058760_ggkf Sp_213300_aacy Sp_103541z3753 Sp_011350_afhe Sp_189020_mron Sp_122440_oajd Sp_165711z7181 Sp_111570_ayfh Sp_163840_npcm Sp_195060_nykh Sp_098051z3525 Sp_211251z17419 Sp_097290_cgnx Sp_178740_pndm Sp_171080_nmqu
Sp_195261z10188 Sp_123220_fwfi Sp_207100_urkh Sp_193430_xucf Sp_083630_rczc Sp_058190_utrs Sp_035670_czfw Sp_208571z14331 Sp_167760_xauk Sp_023121z909 Sp_208251z13514 Sp_006010_whox Sp_208981z15537 Sp_197411z10501 Sp_034880_cozz Sp_140990_pemt Sp_024610_ayxg Sp_189701z9430 Sp_058800_keoh Sp_062400_rdxo Sp_040900_eikf Sp_093030_wdja Sp_094450_sncr Sp_192840_npmu Sp_151110_ewyx
Sp_089990_zsnz Sp_205310_ypjz Sp_215450_jpps Sp_002570_ttmw Sp_208181z13016 Sp_184020_fcrg Sp_148190_jwty Sp_030561z1131 Sp_109650_kmox Sp_066740_srto Sp_192710_qtnn Sp_093830_ihxc Sp_034920_hsit Sp_149070_fgdr Sp_121841z4624 Sp_174021z7829 Sp_041920_cjyq Sp_060071z2162 Sp_171900_hwmm Sp_049320_tmzy Sp_071820_awat Sp_169620_zegc Sp_082210_ppiw Sp_208451z14032 Sp_185390_dzjn
Sp_213590_gckk Sp_006970_ufdg Sp_178041z8124 Sp_070230_yuye Sp_144500_pget Sp_054180_sjxk Sp_101140_zwzm Sp_104350_otni Sp_122110_mtoe Sp_104340_fmow Sp_007530_rwpn Sp_003800_wscm Sp_024301z953 Sp_012070_fxze Sp_060530_sxdk Sp_061350_jgng Sp_041540_gotc Sp_136870_qmpt Sp_019580_dkdg Sp_092100_osex Sp_069750_onwf Sp_009850_thwd Sp_186890_haoc Sp_140760_sruj Sp_048750_oise
Sp_014800_xsun Sp_010470_qjmi Sp_049770_geqm Sp_092060_ukro Sp_205970_ahor Sp_087580_aiir Sp_206200_fwhp Sp_098681z3560 Sp_197520_drof Sp_028480_oaxd Sp_197351z10470 Sp_177210_cfrw Sp_208451z14056 Sp_060120_dzqn Sp_208781z15000 Sp_164611z6989 Sp_093811z3358 Sp_163911z6837 Sp_208171z12985 Sp_007170_wwxe Sp_053890_rrpy Sp_198661z10683 Sp_045970_eima Sp_208781z15089 Sp_175201z7957
Sp_153300_jfiq Sp_169590_jqkq Sp_055970_ythd Sp_015180_ywaq Sp_137250_nntk Sp_209021z15594 Sp_044730_uwhw Sp_213320_urpk Sp_009980_wghz Sp_187370_zdum Sp_129150_kijo Sp_162720_thmz Sp_033451z1203 Sp_043920_wjhs Sp_190571z9670 Sp_067670_petd Sp_166550_yjgg Sp_096880_deqe Sp_002881z94 Sp_113770_orfu Sp_207890_eidr Sp_145380_jjxy Sp_125111z4731 Sp_044000_edxm Sp_059990_fjik
Sp_080700_zefd Sp_050750_egej Sp_178460_gqqq Sp_075910_hqnf Sp_208071z12811 Sp_024160_qign Sp_087000_usri Sp_061210_ojgo Sp_142620_wtat Sp_048551z1779 Sp_136530_gyaj Sp_147790_iofi Sp_002621z87 Sp_095050_pozp Sp_019360_wfou Sp_008360_mwyy Sp_202741z11235 Sp_018850_yehr Sp_085600_igzt Sp_048700_pato Sp_148411z5797 Sp_012930_wqok Sp_203950_jiqy Sp_064950_ufaw Sp_168400_uwjq
Sp_032120_jwtg Sp_208821z15197 Sp_140560_xdpg Sp_063400_qmxz Sp_078930_dixg Sp_109210_iaqp Sp_108910_xgxp Sp_137370_xjaa Sp_043470_udmr Sp_061620_cwyu Sp_051941z1890 Sp_021460_awhx Sp_208341z13719 Sp_157480_eiyp Sp_198440_zxys Sp_023380_jnpe Sp_067730_kgsx Sp_027930_jori Sp_102410_pcyi Sp_021340_itnu Sp_107720_rcai Sp_061831z2204 Sp_169960_pamq Sp_027260_zmei Sp_201411z11082
Sp_021990_sunt Sp_044100_fpmp Sp_208451z14035 Sp_117361z4466 Sp_055430_uuch Sp_202921z11398 Sp_189990_udht Sp_032210_afjg Sp_023121z907 Sp_034790_ufqc Sp_102440_fsfr Sp_122570_sqqx Sp_079720_cxkm Sp_156360_eozj Sp_041870_qiji Sp_186630_pnwg Sp_066930_crht Sp_117811z4482 Sp_212470_xogd Sp_114371z4335 Sp_078030_wunc Sp_197151z10430 Sp_129840_zhmt Sp_135500_rokk Sp_191640_xxmk
Sp_177820_cxwj Sp_089950_cwtw Sp_000150_xqdo Sp_064390_nznp Sp_065110_csuj Sp_115710_mgzx Sp_053300_efkq Sp_023121z908 Sp_162540_gcze Sp_058070_tthp Sp_203260_guye Sp_129940_rjyp Sp_142210_htyz Sp_146171z5676 Sp_032110_fpso Sp_153900_iptn Sp_166240_sfrz Sp_208571z14367 Sp_158840_zjzt Sp_133870_dwxa Sp_032250_jfau Sp_106861z3866 Sp_208071z12833 Sp_104870_feuh Sp_181260_thuw
Sp_027230_xpxw Sp_197411z10487 Sp_208181z13015 Sp_209011z15559 Sp_154590_xhgw Sp_189240_hyqs Sp_192891z9939 Sp_212551z18000 Sp_117040_fhpe Sp_152941z6035 Sp_209631z16442 Sp_197491z10507 Sp_008440_uxaj Sp_035570_wcjk Sp_046740_fsze Sp_031370_gqqu Sp_074761z2603 Sp_209121z15810 Sp_089330_hrmk Sp_205550_yngr Sp_172301z7706 Sp_215180_iehc Sp_206100_zyhd Sp_126280_jwdi Sp_117030_wmaw
Sp_149890_kpam Sp_061840_ngam Sp_090360_cikx Sp_008630_yozc Sp_025330_ystf Sp_153860_owfe Sp_149280_azty Sp_066880_ofay Sp_101720_amwt Sp_126980_yqyc Sp_120870_cuca Sp_091670_tmhj Sp_058681z2126 Sp_187330_yfrn Sp_208611z14619 Sp_208781z15056 Sp_208781z15024 Sp_181981z8481 Sp_091930_uham Sp_036520_neac Sp_159200_hqts Sp_169070_sgxt Sp_034890_mwdr Sp_208871z15333 Sp_189721z9437
Sp_155200_cste Sp_056690_shae Sp_091190_qhaq Sp_097090_dsws Sp_092330_xcuy Sp_042460_fczt Sp_148411z5796 Sp_017750_eapk Sp_082770_zfhh Sp_144650_pfzt Sp_029690_xhqm Sp_043500_rycp Sp_052830_dptr Sp_014210_qdow Sp_001340_gcdp Sp_083800_cota Sp_193880_exxy Sp_149231z5857 Sp_107070_supy Sp_090120_csaw Sp_032060_cxsd Sp_019350_rznt Sp_142400_umrj Sp_011870_pdpw Sp_124790_idzk
Sp_199410_irgg Sp_209021z15595 Sp_144580_zaza Sp_021580_rmds Sp_019610_fotx Sp_122810_nkju Sp_093230_xmqo Sp_039120_ynco Sp_004560_jwqj Sp_190800_xmxo Sp_087340_djmx Sp_111070_gdwh Sp_174021z7830 Sp_208571z14368 Sp_022990_uqrr Sp_088010_jief Sp_043460_ship Sp_209391z16220 Sp_150440_qycf Sp_179800_izar Sp_129031z4908 Sp_000010_qhas Sp_095430_doog Sp_213180_ukkm Sp_151360_oxyj
Sp_209000_huaw Sp_208391z13823 Sp_000020_nftc Sp_188190_kfqm Sp_100141z3619 Sp_049510_mmiq Sp_153940_jkmf Sp_139430_eigs Sp_196400_wumz Sp_215511z18523 Sp_119310_shnn Sp_048570_mgha Sp_106820_hfjp Sp_102450_gius Sp_102430_hnfa Sp_057250_jdta Sp_111290_sxpq Sp_208491z14193 Sp_215940_ngsq Sp_134721z5142 Sp_208491z14139 Sp_092270_gpmr Sp_048660_qyxd Sp_020840_annc Sp_077800_eskm
Sp_111870_nmjf Sp_096520_defz Sp_075850_dono Sp_199760_mdnf Sp_012940_ezsp Sp_076790_nnep Sp_020280_hqdp Sp_011700_iasr Sp_126030_uyjs Sp_015980_eppa Sp_095180_ronr Sp_045740_qoqn Sp_100690_uwqt Sp_214740_kqeg Sp_085170_thaq Sp_135170_juxw Sp_186560_ettr Sp_205151z11896 Sp_055170_djnm Sp_208451z14033 Sp_211280_fxno Sp_044820_ygfu Sp_012640_nrna Sp_149240_kndi Sp_158010_keog
Sp_087560_yiuf Sp_124580_ciwe Sp_131850_sfij Sp_176241z8027 Sp_088690_eaup Sp_015580_xfek Sp_205930_asns Sp_149860_xshn Sp_102500_ntna Sp_022390_zxmx Sp_175710_qoyz Sp_034600_ojtf Sp_034560_pihh Sp_026760_fiic Sp_008220_ifuz Sp_025260_heuk Sp_021270_epau Sp_208411z13896 Sp_061460_ctqy Sp_143310_xark Sp_104390_ruoy Sp_073550_czdq Sp_094210_akrt Sp_100141z3618 Sp_009421z501
Sp_101650_pzwg Sp_132050_gwqs Sp_091570_enws Sp_064840_chzu Sp_149411z5867 Sp_162220_zdtr Sp_209401z16225 Sp_114511z4348 Sp_156790_ghtq Sp_151930_cxhe Sp_059490_xxdd Sp_149930_upms Sp_003010_imwt Sp_017140_ongf Sp_077870_phjm Sp_064960_mipu Sp_154030_nsyq

Regulon: Sp_054560_oaqg targets
